Organism: Microsporum canis CBS 113480. Proteins placed by automatic annotation (unreviewed entries).

Sub-pathway: myo-inositol from D-glucose 6-phosphate
Step 1 of 2: inositol-3-phosphate synthase (EC 5.5.1.4). Genes: MCYG_07814 (C5FXF5)
  D-glucose 6-phosphate = 1D-myo-inositol 3-phosphate [RHEA:10716]
Step 2 of 2: inositol-phosphate phosphatase (EC 3.1.3.25). Genes: MCYG_02797 (C5FGU3)
  a myo-inositol phosphate + H2O = myo-inositol + phosphate [RHEA:24056]

Pathway: myo-inositol biosynthesis (polyol metabolism) in Microsporum canis CBS 113480.
